L-valine biosynthesis in Flagellimonas hymeniacidonis

Class: Amino-acid biosynthesis. Proteins placed by automatic annotation (unreviewed entries).

Sub-pathway: L-valine from pyruvate
Step 1 of 4: acetolactate synthase (EC 2.2.1.6). Genes: ilvB (FVB32_13375, A0A5C8V3N2), ilvN (FVB32_13385, A0A5C8V4X6)
  2 pyruvate + H(+) = (2S)-2-acetolactate + CO2 [RHEA:25249]
Step 2 of 4: ketol-acid reductoisomerase (NADP(+)) (EC 1.1.1.86); ketol-acid reductoisomerase [NAD(P)(+)] (EC 1.1.1.383). Genes: ilvC (FVB32_13390, A0A5C8V465)
  (2R)-2,3-dihydroxy-3-methylbutanoate + NADP(+) = (2S)-2-acetolactate + NADPH + H(+) [RHEA:22068]
  (2R,3R)-2,3-dihydroxy-3-methylpentanoate + NADP(+) = (S)-2-ethyl-2-hydroxy-3-oxobutanoate + NADPH + H(+) [RHEA:13493]
Step 3 of 4: dihydroxy-acid dehydratase (EC 4.2.1.9). Genes: ilvD (FVB32_13370, A0A5C8V200)
  (2R,3R)-2,3-dihydroxy-3-methylpentanoate = (S)-3-methyl-2-oxopentanoate + H2O [RHEA:27694]
  (2R)-2,3-dihydroxy-3-methylbutanoate = 3-methyl-2-oxobutanoate + H2O [RHEA:24809]
Step 4 of 4: branched-chain-amino-acid transaminase (EC 2.6.1.42). Genes: FVB32_10595 (A0A5C8V3D3)
  L-leucine + 2-oxoglutarate = 4-methyl-2-oxopentanoate + L-glutamate [RHEA:18321]
  L-isoleucine + 2-oxoglutarate = (S)-3-methyl-2-oxopentanoate + L-glutamate [RHEA:24801]
  L-valine + 2-oxoglutarate = 3-methyl-2-oxobutanoate + L-glutamate [RHEA:24813]
